# Coenzyme metabolism > chlorophyll metabolism > chlorophyll catabolism > PAO-phyllobilin pathway > pheophytin pheophorbide hydrolase (PPH)

Organism: Lonicera japonica
Source: MapMan bin assignment (PLAZA 5.0)

Genes assigned to this bin (1):
- Lj9A642T54

Identifier: 7.13.2.5.2
Parent bin: Coenzyme metabolism > chlorophyll metabolism > chlorophyll catabolism > PAO-phyllobilin pathway
